DTTP biosynthesis in Allomeiothermus silvanus DSM 9946

Class: Pyrimidine metabolism. Proteins placed by automatic annotation (unreviewed entries).

Member: thymidylate synthase (EC 2.1.1.45). Genes: thyA (Mesil_0097, D7BGN8)
  dUMP + (6R)-5,10-methylene-5,6,7,8-tetrahydrofolate = 7,8-dihydrofolate + dTMP [RHEA:12104]
